NAD(+) biosynthesis in Amphilophus citrinellus

Class: Cofactor biosynthesis. Proteins placed by automatic annotation (unreviewed entries).

Sub-pathway: nicotinamide D-ribonucleotide from 5-phospho-alpha-D-ribose 1-diphosphate and nicotinamide
Step 1 of 1: nicotinamide phosphoribosyltransferase (EC 2.4.2.12). Genes: ENSACIG00000016597.1 (A0A3Q0SI65)
  beta-nicotinamide D-ribonucleotide + diphosphate = 5-phospho-alpha-D-ribose 1-diphosphate + nicotinamide + H(+) [RHEA:16149]

Sub-pathway: nicotinate D-ribonucleotide from nicotinate
Step 1 of 1: nicotinate phosphoribosyltransferase (EC 6.3.4.21). Genes: ENSACIG00000022221.1 (A0A3Q0T9A1)
  5-phospho-alpha-D-ribose 1-diphosphate + nicotinate + ATP + H2O = nicotinate beta-D-ribonucleotide + ADP + phosphate + diphosphate [RHEA:36163]

Sub-pathway: quinolinate from L-kynurenine
Step 1 of 3: kynurenine 3-monooxygenase (EC 1.14.13.9). Genes: KMO (A0A3Q0QYQ7)
  L-kynurenine + NADPH + O2 + H(+) = 3-hydroxy-L-kynurenine + NADP(+) + H2O [RHEA:20545]
Step 2 of 3: kynureninase (EC 3.7.1.3). Genes: KYNU (A0A3Q0TBM2)
  L-kynurenine + H2O = anthranilate + L-alanine + H(+) [RHEA:16813]
  3-hydroxy-L-kynurenine + H2O = 3-hydroxyanthranilate + L-alanine + H(+) [RHEA:25143]
Step 3 of 3: 3-hydroxyanthranilate 3,4-dioxygenase (EC 1.13.11.6). Genes: HAAO (A0A3Q0SD12)
  3-hydroxyanthranilate + O2 = (2Z,4Z)-2-amino-3-carboxymuconate 6-semialdehyde [RHEA:17953]

Sub-pathway: nicotinate D-ribonucleotide from quinolinate
Step 1 of 1: nicotinate-nucleotide diphosphorylase (carboxylating) (EC 2.4.2.19). Genes: QPRT (A0A3Q0T2Z6)
  nicotinate beta-D-ribonucleotide + CO2 + diphosphate = quinolinate + 5-phospho-alpha-D-ribose 1-diphosphate + 2 H(+) [RHEA:12733]

Sub-pathway: deamido-NAD(+) from nicotinate D-ribonucleotide
Step 1 of 1: nicotinate-nucleotide adenylyltransferase (EC 2.7.7.18); nicotinamide-nucleotide adenylyltransferase (EC 2.7.7.1). Genes: ENSACIG00000016329.1 (A0A3Q0SL70)
  nicotinate beta-D-ribonucleotide + ATP + H(+) = deamido-NAD(+) + diphosphate [RHEA:22860]
  beta-nicotinamide D-ribonucleotide + ATP + H(+) = diphosphate + NAD(+) [RHEA:21360]

Sub-pathway: NAD(+) from deamido-NAD(+) (L-Gln route)
Step 1 of 1: NAD(+) synthase (glutamine-hydrolyzing) (EC 6.3.5.1). Genes: ENSACIG00000008223.1 (A0A3Q0RE82)
  deamido-NAD(+) + L-glutamine + ATP + H2O = L-glutamate + AMP + diphosphate + NAD(+) + H(+) [RHEA:24384]
